A KEGG organism pathway
Organism: Cyphomyrmex costatus (Eukaryotes > Animals > Insects > Hymenoptera)
The steps and any description are KEGG's general ones. This genome's genes are matched to them by orthology.
Only part of this genome's gene assignments is listed here.

[Reactions]
  Morphine (BAN) => Morphine-3-glucuronide. Morphine + UDP-glucuronate <=> Morphine-3-glucuronide + UDP (R08262, EC 2.4.1.17). Catalysed by glucuronosyltransferase: 108772854, 108781317.
  Morphine (BAN) => Morphine-6-glucuronide. Morphine + UDP-glucuronate <=> Morphine-6-glucuronide + UDP (R08263, EC 2.4.1.17). Catalysed by glucuronosyltransferase: 108772854, 108781317.
  Codeine (USP) => Codeine-6-glucuronide. UDP-glucuronate + Codeine <=> UDP + Codeine-6-glucuronide (R08261, EC 2.4.1.17). Catalysed by glucuronosyltransferase: 108772854, 108781317.
  Aldophosphamide => Alcophosphamide. Aldophosphamide + NADH + H+ <=> Alcophosphamide + NAD+ (R08281, EC 1.1.1.1). Catalysed by S-(hydroxymethyl)glutathione dehydrogenase / alcohol dehydrogenase: Fdh (108774479).
  2-Phenyl-1,3-propanediol monocarbamate => 3-Carbamoyl-2-phenylpropionaldehyde. 2-Phenyl-1,3-propanediol monocarbamate + NAD+ <=> 3-Carbamoyl-2-phenylpropionaldehyde + NADH + H+ (R08306, EC 1.1.1.1). Catalysed by S-(hydroxymethyl)glutathione dehydrogenase / alcohol dehydrogenase: Fdh.
  4-Hydroxy-5-phenyltetrahydro-1,3-oxazin-2-one => 5-Phenyl-1,3-oxazinane-2,4-dione. 4-Hydroxy-5-phenyltetrahydro-1,3-oxazin-2-one + NAD+ <=> 5-Phenyl-1,3-oxazinane-2,4-dione + NADH + H+ (R08310, EC 1.1.1.1). Catalysed by S-(hydroxymethyl)glutathione dehydrogenase / alcohol dehydrogenase: Fdh.

The pathway described above: Drug metabolism - cytochrome P450 - Cyphomyrmex costatus
KEGG pathway ccoa00982
Class: Metabolism > Xenobiotics biodegradation and metabolism
